TRNA-queuosine biosynthesis in Chitinibacter fontanus

Class: tRNA modification. Proteins placed by automatic annotation (unreviewed entries).

Member: preQ1 synthase (EC 1.7.1.13). Genes: queF (HZU75_16795, A0A7D5ZHB4)
  7-aminomethyl-7-carbaguanine + 2 NADP(+) = 7-cyano-7-carbaguanine + 2 NADPH + 3 H(+) [RHEA:13409]
Member: tRNA-guanosine(34) preQ1 transglycosylase (EC 2.4.2.29). Genes: tgt (HZU75_14455, A0A7D5VBQ7)
  7-aminomethyl-7-carbaguanine + guanosine(34) in tRNA = 7-aminomethyl-7-carbaguanosine(34) in tRNA + guanine [RHEA:24104]
Member: S-adenosylmethionine:tRNA ribosyltransferase-isomerase (EC 2.4.99.17). Genes: queA (HZU75_14450, A0A7D5VB25)
  7-aminomethyl-7-carbaguanosine(34) in tRNA + S-adenosyl-L-methionine = epoxyqueuosine(34) in tRNA + adenine + L-methionine + 2 H(+) [RHEA:32155]
Member: epoxyqueuosine reductase (EC 1.17.99.6). Genes: queG (HZU75_12435, A0A7D5ZEV1)
  epoxyqueuosine(34) in tRNA + AH2 = queuosine(34) in tRNA + A + H2O [RHEA:32159]
